Organism: Digitaria exilis
Source: MapMan bin assignment (PLAZA 5.0)

Genes assigned to this bin (2):
- Dexi4A01G0023160
- Dexi4B01G0022650

MapMan bin: RNA processing > pre-mRNA splicing > spliceosome-associated non-snRNP MOS4-associated complex (MAC) > associated components > component SYF2
Identifier: 16.2.5.2.7
Parent bin: RNA processing > pre-mRNA splicing > spliceosome-associated non-snRNP MOS4-associated complex (MAC) > associated components
